Organism: Jiella endophytica. Proteins placed by automatic annotation (unreviewed entries).

Member: long-chain-acyl-CoA dehydrogenase (EC 1.3.8.8); medium-chain acyl-CoA dehydrogenase (EC 1.3.8.7). Genes: E3C22_07240 (A0A4Y8RNI3)
  a long-chain 2,3-saturated fatty acyl-CoA + oxidized [electron-transfer flavoprotein] + H(+) = a long-chain (2E)-enoyl-CoA + reduced [electron-transfer flavoprotein] [RHEA:17721]
  a medium-chain 2,3-saturated fatty acyl-CoA + oxidized [electron-transfer flavoprotein] + H(+) = a medium-chain (2E)-enoyl-CoA + reduced [electron-transfer flavoprotein] [RHEA:14477]
Member: 3-hydroxyacyl-CoA dehydrogenase (EC 1.1.1.35). Genes: E3C22_07230 (A0A4Y8RR55), E3C22_01285 (A0A4Y8RTR4)
  a (3S)-3-hydroxyacyl-CoA + NAD(+) = a 3-oxoacyl-CoA + NADH + H(+) [RHEA:22432]

Pathway: fatty acid beta-oxidation (lipid metabolism) in Jiella endophytica.
